# Amino acid metabolism > amino acid racemization > PLP-independent amino acid racemase

Organism: Digitaria exilis
Source: MapMan bin assignment (PLAZA 5.0)

Genes assigned to this bin (3):
- Dexi5A01G0008300
- Dexi5B01G0012450
- Dexi9A01G0031500

Identifier: 4.3.2
Parent bin: Amino acid metabolism > amino acid racemization
